Polypeptide chain elongation in Microbulbifer agarilyticus

Class: Protein biosynthesis. Proteins placed by automatic annotation (unreviewed entries).

Other members. Genes: efp (Mag101_16295, A0A1Q2M8K8)
